Organism: Atribacter laminatus. Proteins placed by automatic annotation (unreviewed entries).

Sub-pathway: chorismate from D-erythrose 4-phosphate and phosphoenolpyruvate
Step 2 of 7: 3-dehydroquinate synthase (EC 4.2.3.4). Genes: aroB (RT761_02551, A0A7T1ANU4)
  7-phospho-2-dehydro-3-deoxy-D-arabino-heptonate = 3-dehydroquinate + phosphate [RHEA:21968]
Step 3 of 7: 3-dehydroquinate dehydratase (EC 4.2.1.10). Genes: yqhS (RT761_02550, A0A7T1ANS2)
  3-dehydroquinate = 3-dehydroshikimate + H2O [RHEA:21096]
Step 4 of 7: shikimate dehydrogenase (NADP(+)) (EC 1.1.1.25). Genes: aroE_2 (RT761_01258, A0A7T1ALC2), aroE_3 (RT761_02569, A0A7T1ANT8)
  shikimate + NADP(+) = 3-dehydroshikimate + NADPH + H(+) [RHEA:17737]
Step 5 of 7: shikimate kinase (EC 2.7.1.71). Genes: aroK (RT761_02552, A0A7T1ANT2)
  shikimate + ATP = 3-phosphoshikimate + ADP + H(+) [RHEA:13121]
Step 6 of 7: 3-phosphoshikimate 1-carboxyvinyltransferase (EC 2.5.1.19). Genes: aroA1 (RT761_02527, A0A7T1ANR5)
  3-phosphoshikimate + phosphoenolpyruvate = 5-O-(1-carboxyvinyl)-3-phosphoshikimate + phosphate [RHEA:21256]
Step 7 of 7: chorismate synthase (EC 4.2.3.5). Genes: aroC (RT761_02646, A0A7T1F3S5)
  5-O-(1-carboxyvinyl)-3-phosphoshikimate = chorismate + phosphate [RHEA:21020]

Pathway: chorismate biosynthesis (metabolic intermediate biosynthesis) in Atribacter laminatus.
